AGORA2 Anaerotruncus colihominis ERR171260: Starch and sucrose metabolism
Organism: Anaerotruncus colihominis ERR171260
14 reactions and 7 genes.

reaction | equation | compartment | EC | gene rule | PMID
AMALT1: Amylomaltase (maltotriose) | Maltose + maltotriose => D-glucose + Maltotetraose | cytosol | 2.4.1.25 | ERR171260.contigs.RAST.CDS.1627 | -
MADGBG: beta-glucosidase (methyl-alpha-D-glucoside) | Water + alpha-Methyl-D-glucoside <=> D-glucose + methanol | cytosol | 3.2.1.21 | ERR171260.contigs.RAST.CDS.3830 | -
MBDGBG: beta-glucosidase | Water + beta-Methylglucoside <=> D-glucose + methanol | cytosol | 3.2.1.21 | ERR171260.contigs.RAST.CDS.3830 | -
AMALT2: Amylomaltase (maltotetraose) | Maltose + Maltotetraose => D-glucose + maltopentaose | cytosol | 2.4.1.25 | ERR171260.contigs.RAST.CDS.1627 | -
AMALT3: Amylomaltase (maltopentaose) | Maltose + maltopentaose => D-glucose + Maltohexaose | cytosol | 2.4.1.25 | ERR171260.contigs.RAST.CDS.1627 | -
AMALT4: Amylomaltase (maltohexaose) | Maltose + Maltohexaose => D-glucose + maltoheptaose | cytosol | 2.4.1.25 | ERR171260.contigs.RAST.CDS.1627 | -
BGLA: 1,4-beta-D-Glucan glucohydrolase | cellobiose + Water => 2 D-glucose | cytosol | 3.2.1.21 | ERR171260.contigs.RAST.CDS.3830 | -
DEXTRINASE: Maltodextrin glucosidase (dextrin) | Dextrin + 5 Water => 6 D-glucose | cytosol | 3.2.1.20 | - | -
GLCS1: glycogen synthase (ADPGlc) | ADP alpha-D-glucoside(2-) => ADP + Glycogen + proton | cytosol | 2.4.1.21 | ERR171260.contigs.RAST.CDS.3523 | -
GLCP: glycogen phosphorylase | Glycogen + hydrogenphosphate => D-Glucose 1-phosphate | cytosol | - | ERR171260.contigs.RAST.CDS.1628 or ERR171260.contigs.RAST.CDS.3917 | -
G1PCT: Glucose-1-phosphate cytidylyltransferase (EC 2.7.7.33) | CTP + D-Glucose 1-phosphate + proton <=> CDPglucose + Diphosphate | cytosol | 2.7.7.33 | ERR171260.contigs.RAST.CDS.3361 | -
MALT6PH: maltose-6-phosphate hydrolase | Water + Maltose 6-phosphate => D-Glucose 6-phosphate + D-glucose | cytosol | 3.2.1.122 | - | -
MALTATr: maltose O-acetyltransferase | Acetyl-CoA + Maltose <=> Acetyl-maltose + Coenzyme A | cytosol | 2.3.1.79 | ERR171260.contigs.RAST.CDS.191 | -
TRE6PH: trehalose-6-phosphate hydrolase | Water + alpha,alpha-Trehalose 6-phosphate => D-Glucose 6-phosphate + D-glucose | cytosol | 3.2.1.93 | - | -

Genes: ERR171260.contigs.RAST.CDS.1627, ERR171260.contigs.RAST.CDS.3830, ERR171260.contigs.RAST.CDS.3361, ERR171260.contigs.RAST.CDS.1628, ERR171260.contigs.RAST.CDS.3917, ERR171260.contigs.RAST.CDS.3523, ERR171260.contigs.RAST.CDS.191